# Nicotinate and nicotinamide metabolism - Burkholderia latens
KEGG pathway blat00760
Organism: Burkholderia latens (Prokaryotes > Bacteria > Betaproteobacteria > Burkholderia)
Genes are placed on KEGG's reference pathway by orthology. The organism may not use every step.
Class: Metabolism > Metabolism of cofactors and vitamins

## NAD biosynthesis, aspartate => quinolinate => NAD (module M00115, complete in this genome)
(1) L-Aspartate => Iminoaspartate. L-Aspartate + Oxygen <=> Iminoaspartate + Hydrogen peroxide (R00481, EC 1.4.3.16). Catalysed by L-aspartate oxidase: WK25_12145. Alternatively: L-Aspartate + NAD+ <=> Iminoaspartate + NADH + H+ (R07410, EC 1.4.1.21). Catalysed by aspartate dehydrogenase: WK25_25800. Alternatively: L-Aspartate + NADP+ <=> Iminoaspartate + NADPH + H+ (R07407, EC 1.4.1.21). Catalysed by aspartate dehydrogenase: WK25_25800.
(2) Iminoaspartate => Quinolinate. Quinolinate + 2 H2O + Orthophosphate <=> Iminoaspartate + Glycerone phosphate (R04292, EC 2.5.1.72). Catalysed by quinolinate synthase: WK25_12155.
(3) Quinolinate => Nicotinate D-ribonucleotide. Nicotinate D-ribonucleotide + Diphosphate + CO2 <=> Quinolinate + 5-Phospho-alpha-D-ribose 1-diphosphate (R03348, EC 2.4.2.19). Catalysed by nicotinate-nucleotide pyrophosphorylase (carboxylating): WK25_12150.
(4) Nicotinate D-ribonucleotide <=> Deamino-NAD+. ATP + Nicotinate D-ribonucleotide <=> Diphosphate + Deamino-NAD+ (R03005, EC 2.7.7.1, 2.7.7.18). Catalysed by nicotinate-nucleotide adenylyltransferase: WK25_11220; bifunctional NMN adenylyltransferase/nudix hydrolase: WK25_26710.
(5) Deamino-NAD+ => NAD+. ATP + Deamino-NAD+ + Ammonia <=> AMP + Diphosphate + NAD+ (R00189, EC 6.3.1.5). Catalysed by NAD+ synthase: WK25_28210. Alternatively: ATP + Deamino-NAD+ + L-Glutamine + H2O <=> AMP + Diphosphate + NAD+ + L-Glutamate (R00257, EC 6.3.5.1). Catalysed by NAD+ synthase (glutamine-hydrolysing): WK25_11695.

## Further reactions
  Nicotinate => 6-Hydroxynicotinate. Nicotinate + H2O + 2 Ferricytochrome <=> 6-Hydroxynicotinate + 2 Ferrocytochrome + 2 H+ (R09473, EC 1.17.2.1). Catalysed by nicotinate dehydrogenase subunit A: WK25_19440; nicotinate dehydrogenase subunit B: WK25_19435.
  Succinate semialdehyde => Succinate. Succinate semialdehyde + NAD+ + H2O <=> Succinate + NADH + H+ (R00713, EC 1.2.1.16). Catalysed by succinate-semialdehyde dehydrogenase / glutarate-semialdehyde dehydrogenase: WK25_00415, gabD (WK25_19180), WK25_24345, gabD (WK25_28555).
  Succinate semialdehyde => Succinate. Succinate semialdehyde + NADP+ + H2O <=> Succinate + NADPH + H+ (R00714, EC 1.2.1.16, 1.2.1.79). Catalysed by succinate-semialdehyde dehydrogenase / glutarate-semialdehyde dehydrogenase: WK25_00415, gabD, WK25_24345.
  Nicotinate D-ribonucleotide <=> Nicotinate. Nicotinate D-ribonucleotide + Diphosphate + ADP + Orthophosphate <=> Nicotinate + 5-Phospho-alpha-D-ribose 1-diphosphate + ATP + H2O + H+ (R01724, EC 6.3.4.21). Catalysed by nicotinate phosphoribosyltransferase: WK25_05220.
  Nicotinate D-ribonucleotide => Nicotinate D-ribonucleoside. Nicotinate D-ribonucleotide + H2O <=> Nicotinate D-ribonucleoside + Orthophosphate (R03346, EC 3.1.3.5). Catalysed by 5'/3'-nucleotidase: WK25_08820, WK25_20065.
  Nicotinamide => Nicotinate. Nicotinamide + H2O <=> Nicotinate + Ammonia (R01268, EC 3.5.1.19). Catalysed by nicotinamidase/pyrazinamidase: WK25_09255.
  Nicotinamide D-ribonucleotide <=> NAD+. ATP + Nicotinamide D-ribonucleotide <=> Diphosphate + NAD+ (R00137, EC 2.7.7.1, 2.7.7.18). Catalysed by nicotinate-nucleotide adenylyltransferase: WK25_11220; bifunctional NMN adenylyltransferase/nudix hydrolase: WK25_26710.
  NAD+ => NADP+. ATP + NAD+ <=> ADP + NADP+ (R00104, EC 2.7.1.23). Catalysed by NAD+ kinase: ppnK (WK25_03555).
  NAD+ <=> NADP+. NADPH + NAD+ + H+ <=> NADP+ + NADH + H+ (R13176, EC 7.1.1.1). Catalysed by proton-translocating NAD(P)+ transhydrogenase subunit alpha: pntA (WK25_17185); proton-translocating NAD(P)+ transhydrogenase subunit beta: pntB (WK25_17190).
  Nicotinamide D-ribonucleotide <=> Nicotinamide. Nicotinamide D-ribonucleotide + Diphosphate <=> Nicotinamide + 5-Phospho-alpha-D-ribose 1-diphosphate (R01271, EC 2.4.2.12). Catalysed by nicotinamide phosphoribosyltransferase: WK25_26705.
  Nicotinamide D-ribonucleotide => Nicotinate D-ribonucleotide. Nicotinamide D-ribonucleotide + H2O <=> Nicotinate D-ribonucleotide + Ammonia (R02322, EC 3.5.1.42). Catalysed by nicotinamide-nucleotide amidase: WK25_03030.
  Nicotinamide D-ribonucleotide => Nicotinamide-beta-riboside. Nicotinamide D-ribonucleotide + H2O <=> Nicotinamide-beta-riboside + Orthophosphate (R02323, EC 3.1.3.5). Catalysed by 5'/3'-nucleotidase: WK25_08820, WK25_20065.

## Modules complete in this genome
  NAD biosynthesis, aspartate => quinolinate => NAD (M00115)
